A KEGG organism pathway
Organism: Amaranthus tricolor (tampala) (Eukaryotes > Plants > Eudicots > Amaranth family)
The steps and any description are KEGG's general ones. This genome's genes are matched to them by orthology.

Reactions:
Paragloboside => IV4Gala-nLc4-Cer. UDP-D-galactose + Paragloboside <=> UDP + IV4Gala-nLc4-Cer (R11375, EC 2.4.1.228). Catalysed by lactosylceramide 4-alpha-galactosyltransferase: 130805746, 130806373, 130825970, 130815079.

This pathway is Glycosphingolipid biosynthesis - lacto and neolacto series - Amaranthus tricolor (tampala).
KEGG pathway atri00601
Class: Metabolism > Glycan biosynthesis and metabolism
